Organism: Lolium perenne
Source: MapMan bin assignment (PLAZA 5.0)

Genes assigned to this bin (5):
V3.Lp_chr4_0G23300, V3.Lp_chr4_0G3888, V3.Lp_chr6_0G11974, V3.Lp_chr6_0G19574, V3.Lp_chr6_0G19576

MapMan bin: Cell wall organisation > cutin and suberin > cutin polyester biosynthesis > cutin synthase (CD)
Identifier: 21.9.5.2
Parent bin: Cell wall organisation > cutin and suberin > cutin polyester biosynthesis
